Organism: Oscillibacter hominis. Proteins placed by automatic annotation (unreviewed entries).

Sub-pathway: CDP-diacylglycerol from sn-glycerol 3-phosphate
Step 3 of 3: phosphatidate cytidylyltransferase (EC 2.7.7.41). Genes: H8790_05700 (A0A7G9B7G3)
  a 1,2-diacyl-sn-glycero-3-phosphate + CTP + H(+) = a CDP-1,2-diacyl-sn-glycerol + diphosphate [RHEA:16229]

Pathway: CDP-diacylglycerol biosynthesis (phospholipid metabolism) in Oscillibacter hominis.
